MapMan bin: Protein homeostasis > ubiquitin-proteasome system > ubiquitin-fold protein deconjugation > ubiquitin deconjugation > UCH deubiquitinase activities > deubiquitinase (UCH1/2)
Species: Lolium perenne
Database: MapMan bin assignment (PLAZA 5.0)
Identifier: 19.2.3.1.3.1
Parent bin: Protein homeostasis > ubiquitin-proteasome system > ubiquitin-fold protein deconjugation > ubiquitin deconjugation > UCH deubiquitinase activities

Genes assigned to this bin (2):
- V3.Lp_chr6_0G5414
- V3.Lp_chr3_0G15944
